Organism: Neomonachus schauinslandi. Proteins placed by automatic annotation (unreviewed entries).

Other members. Genes: LOC110575931 (A0A2Y9GS44), LOC110576915 (A0A2Y9GVI1), LOC110578761 (A0A2Y9GXS4), LOC110579539 (A0A2Y9H034), LOC110580218 (A0A2Y9H1V7), LOC110583791 (A0A2Y9HCJ5), LOC110585078 (A0A2Y9HH05), LOC110586371 (A0A2Y9HKI0), LOC110589106 (A0A2Y9HUF2), LOC110589771 (A0A2Y9HWS5), LOC110590872 (A0A2Y9I0H4), LOC110590815 (A0A2Y9I0I0), LOC110589450 (A0A2Y9I249), LOC110594193 (A0A2Y9IBI4), LOC110593289 (A0A2Y9ICY8), LOC110578665 (A0A8M1M0Z4), LOC110584241 (A0A8M1M4S9), LOC110571313 (A0A8M1M962), LOC110578029 (A0A8M1MA52), LOC110585947 (A0A8M1MDK6), LOC110575607 (A0A8M1MH82), LOC110589382 (A0A8M1MHQ6), LOC110585549 (A0A8M1MU72)

Pathway: oxidative phosphorylation (energy metabolism) in Neomonachus schauinslandi.
